Propanoate degradation in Pseudomonas multiresinivorans

Class: Organic acid metabolism. Proteins placed by automatic annotation (unreviewed entries).

Member: aconitate hydratase (EC 4.2.1.3); 2-methylisocitrate dehydratase (EC 4.2.1.99). Genes: acnB (G4G71_22495, A0A7Z3GRR6)
  citrate = D-threo-isocitrate [RHEA:10336]
  (2S,3R)-3-hydroxybutane-1,2,3-tricarboxylate = 2-methyl-cis-aconitate + H2O [RHEA:17941]
Member: methylisocitrate lyase (EC 4.1.3.30). Genes: prpB (G4G71_28190, A0A7Z3BR90)
  (2S,3R)-3-hydroxybutane-1,2,3-tricarboxylate = pyruvate + succinate [RHEA:16809]
